One subsystem of EMBL GEMs Roseivivax isoporae LMG 25204, a genome-scale metabolic model of Roseivivax isoporae LMG 25204: 3 reactions and 2 genes.
The model file names no subsystems; reactions are grouped by the subsystem or pathway that their identifiers have in BiGG, VMH, KEGG or MetaCyc, so a group may be only a fragment of its pathway.

1. Dihydropyrimidinase (5,6-dihydrouracil), EC 3.5.2.2
   5,6-dihydrouracil + H2O → H+ + N-Carbamoyl-beta-alanine  (cytosol)

2. B-ureidopropionase, EC 3.5.1.6
   2 H+ + H2O + N-Carbamoyl-beta-alanine → Beta-Alanine + CO2 + Ammonium  (cytosol)
   Genes: WP_043767262.1

3. Dihydrouracil dehydrogenase (NADP), EC 1.3.1.2
   5,6-dihydrouracil + Nicotinamide adenine dinucleotide phosphate ⇌ H+ + Nicotinamide adenine dinucleotide phosphate - reduced + Uracil  (cytosol)
   Genes: WP_043767270.1

Genes: WP_043767270.1, WP_043767262.1

Subsystem: Pyrimidine catabolism